Organism: Miscanthus sinensis
Source: MapMan bin assignment (PLAZA 5.0)

Genes assigned to this bin (6):
Misin04G245400, Misin07G257100, Misin13G173200, Misin17G158500, Misin18G233100, Misin19G269500

MapMan bin: Solute transport > carrier-mediated transport > DMT superfamily > solute transporter (TPPT)
Identifier: 24.2.1.7
Parent bin: Solute transport > carrier-mediated transport > DMT superfamily
